Tetrahydrofolylpolyglutamate biosynthesis in Tortispora caseinolytica NRRL Y-17796

Class: Cofactor biosynthesis. Proteins placed by automatic annotation (unreviewed entries).

Member: tetrahydrofolate synthase (EC 6.3.2.17). Genes: CANCADRAFT_2165 (A0A1E4TFG1)
  (6S)-5,6,7,8-tetrahydrofolyl-(gamma-L-Glu)(n) + L-glutamate + ATP = (6S)-5,6,7,8-tetrahydrofolyl-(gamma-L-Glu)(n+1) + ADP + phosphate + H(+) [RHEA:10580]
Member: dihydrofolate synthase (EC 6.3.2.12). Genes: CANCADRAFT_3313 (A0A1E4TA80)
  7,8-dihydropteroate + L-glutamate + ATP = 7,8-dihydrofolate + ADP + phosphate + H(+) [RHEA:23584]
